Organism: Veillonella seminalis ACS-216-V-Col6b. Proteins placed by automatic annotation (unreviewed entries).

Sub-pathway: spermidine from putrescine
Step 1 of 1: spermidine synthase (EC 2.5.1.16). Genes: speE (HMPREF9282_00989, K9DK81)
  S-adenosyl 3-(methylsulfanyl)propylamine + putrescine = S-methyl-5'-thioadenosine + spermidine + H(+) [RHEA:12721]

Pathway: spermidine biosynthesis (amine and polyamine biosynthesis) in Veillonella seminalis ACS-216-V-Col6b.
